RNA biosynthesis > RNA polymerase II-dependent transcription > transcription co-activation > MEDIATOR complex > middle module > component MED4
Zea mays, MapMan bin assignment (PLAZA 5.0)

Identifier: 15.3.4.4.2.1
Parent bin: RNA biosynthesis > RNA polymerase II-dependent transcription > transcription co-activation > MEDIATOR complex > middle module

Genes assigned to this bin (1):
- LOC100277397 (Mediator of RNA polymerase II transcription subunit 4)
